# ABC transporters - Isoptericola variabilis
KEGG pathway iva02010
Organism: Isoptericola variabilis (Prokaryotes > Bacteria > Actinomycetota > Isoptericola)
Derived from the reference map by orthology, which does not show that the pathway is active here.
Class: Environmental Information Processing > Membrane transport

[Interactions and regulation (reference wiring, genes placed by orthology)]
  Orthophosphate is linked to the complex of Isova_2631 [pstB] + Isova_2632 [pstA] + Isova_2633 [pstC] + Isova_2634 [pstS] (relation type not given).
  Thiamine is linked to the complex of Isova_2822 [thiQ] + Isova_2823 [thiP] + Isova_2824 [thiB] (relation type not given).
  Fe3+ is linked to the complex of Isova_0436 [afuC] + Isova_0435 [afuB] + Isova_0434 [afuA] (relation type not given).
  Molybdate is linked to the complex of Isova_2222 [modB] + Isova_2223 [modA] (relation type not given).
  L-Cystine is linked to the complex of Isova_0186 [tcyC] + Isova_0187 [tcyB] + Isova_0188 [tcyA] (relation type not given).
  L-Glutamate is linked to the complex of Isova_1251 [gluA] + Isova_1248 [gluD] + Isova_1249 [gluC] + Isova_1250 [gluB] (relation type not given).
  Maltose/Maltodextrin is linked to Isova_2620 [msmX] (relation type not given).
  Betaine/Choline/L-Proline is linked to the complex of Isova_2371 [proV] + Isova_2372 [proW] + Isova_2373 [proX] (relation type not given).
  Galactose oligosaccharide/Cyclomaltodextrin/Maltodextrin is linked to the complex of Isova_2620 [msmX] + Isova_0418 [ganQ]/Isova_1944 [ganQ] + Isova_0417 [ganP]/Isova_1945 [ganP] + Isova_0416 [cycB]/Isova_1946 [cycB] (relation type not given).
  L-Valine/L-Leucine/L-Isoleucine is linked to the complex of Isova_0139 [livF]/Isova_2985 [livF] + Isova_0140 [livG]/Isova_2986 [livG] + Isova_0141 [livM]/Isova_2988 [livM] + Isova_0142 [livH]/Isova_2989 [livH] + Isova_0137 [livK]/Isova_2987 [livK] (relation type not given).
  Melibiose/Raffinose/Isomaltotriose is linked to the complex of Isova_2620 [msmX] + Isova_0121 [msmG] group (Isova_0121 [msmG], Isova_1727 [msmG], Isova_2422 [msmG], Isova_2807 [msmG]) + Isova_0120 [msmF] group (Isova_0120 [msmF], Isova_1726 [msmF], Isova_2423 [msmF], Isova_2808 [msmF]) + Isova_0119 [msmE] group (Isova_0119 [msmE], Isova_1725 [msmE], Isova_2424 [msmE], Isova_2809 [msmE]) (relation type not given).
  Mannitol/D-Sorbitol is linked to the complex of Isova_2620 [msmX] + Isova_2796 [smoG] + Isova_2795 [smoF] + Isova_2794 [smoE] (relation type not given).
  D-Methionine is linked to the complex of Isova_2738 [metN] + Isova_2737 [metI] + Isova_2739 [metQ] (relation type not given).
  Sucrose/Maltose/alpha,alpha-Trehalose is linked to the complex of Isova_2845 [aglE] + Isova_2620 [msmX] + Isova_2843 [aglG] + Isova_2844 [aglF] (relation type not given).
  Aldotetraouronic acid is linked to the complex of Isova_0458 [lplC]/Isova_2125 [lplC]/Isova_2292 [lplC] + Isova_0457 [lplB]/Isova_2126 [lplB]/Isova_2293 [lplB] + Isova_0459 [lplA]/Isova_2124 [lplA]/Isova_2294 [lplA] (relation type not given).
  Oligopeptide is linked to the complex of Isova_0930 [oppF] + Isova_0929 [oppC] + Isova_0928 [oppB] + Isova_0927 [oppA] (relation type not given).
  Glutathione is linked to the complex of Isova_0921 [gsiD] + Isova_0920 [gsiC] + Isova_0919 [gsiB] (relation type not given).
  Cellobiose is linked to the complex of Isova_2620 [msmX] + Isova_2442 [cebG] + Isova_2441 [cebF] + Isova_2440 [cebE] (relation type not given).
  alpha-1,5-L-Arabinobiose/alpha-1,5-L-Arabinotriose/alpha-1,5-L-Arabinotetraose is linked to Isova_2620 [msmX] (relation type not given).
  Chitobiose is linked to Isova_2620 [msmX] (relation type not given).
  Coelichelin/Fe-enterobactin is linked to the complex of Isova_1967 [fagD] + Isova_1964 [fepD] + Isova_1966 [fepC] + Isova_1965 [fepG] (relation type not given).
  D-Glucose/D-Mannose is linked to Isova_2620 [msmX] (relation type not given).
  Adenosine/Inosine/Uridine is linked to the complex of Isova_0964 [bmpA] + Isova_0967 [nupC] + Isova_0965 [nupA] + Isova_0966 [nupB] (relation type not given).
  Zinc cation is linked to the complex of Isova_1960 [znuC] + Isova_1961 [znuB] + Isova_1959 [znuA] (relation type not given).
  D-Xylose is linked to Isova_0780 [xylG] (relation type not given).
  AI-2/D-Ribose/D-Xylose is linked to the complex of Isova_2200 [rbsA]/Isova_2207 [rbsA] + Isova_2198 [rbsC]/Isova_2199 [rbsC]/Isova_2206 [rbsC] + Isova_2197 [rbsB]/Isova_2205 [rbsB] (relation type not given).
  Biotin is linked to Isova_2447 [bioY] (relation type not given).
  D-Fructose is linked to the complex of Isova_2115 [frcA] + Isova_2116 [frcC] + Isova_2117 [frcB] (relation type not given).
  Erythritol is linked to the complex of Isova_1722 [eryE] + Isova_1721 [eryF] + Isova_1720 [eryG] (relation type not given).
  Biotin is linked to Isova_2447 [bioY] (relation type not given).
  sn-Glycerol 3-phosphate is linked to the complex of Isova_0250 [ugpE] + Isova_0249 [ugpA] + Isova_0251 [ugpB] (relation type not given).

[Genes]
  Isova_2223: molybdenum ABC transporter, periplasmic molybdate-binding protein [K02020]
  Isova_2222: NifC-like ABC-type porter [K02018]
  Isova_0434: extracellular solute-binding protein family 1 [K02012]
  Isova_0435: ABC-type transporter, integral membrane subunit [K02011]
  Isova_0436: Fe(3+)-transporting ATPase [K02010; EC 7.2.2.7]
  Isova_2824: ABC transporter, periplasmic binding protein, thiB subfamily [K02064]
  Isova_2823: ABC-type transporter, integral membrane subunit [K02063]
  Isova_2822: Fe(3+)-transporting ATPase [K02062; EC 7.6.2.15]
  Isova_2373: ABC-type glycine betaine transport, periplasmic subunit [K02002]
  Isova_2372: ABC-type transporter, integral membrane subunit [K02001]
  Isova_2371: glycine betaine/L-proline ABC transporter, ATPase subunit [K02000; EC 7.6.2.9]
  Isova_2620: Glycerol-3-phosphate-transporting ATPase [K10112; EC 7.5.2.-]
  Isova_0416: extracellular solute-binding protein family 1 [K15770]
  Isova_1946: extracellular solute-binding protein family 1 [K15770]
  Isova_0417: ABC-type transporter, integral membrane subunit [K15771]
  Isova_1945: ABC-type transporter, integral membrane subunit [K15771]
  Isova_0418: ABC-type transporter, integral membrane subunit [K15772]
  Isova_1944: ABC-type transporter, integral membrane subunit [K15772]
  Isova_0119: extracellular solute-binding protein family 1 [K10117]
  Isova_1725: extracellular solute-binding protein family 1 [K10117]
  Isova_2424: extracellular solute-binding protein family 1 [K10117]
  Isova_2809: extracellular solute-binding protein family 1 [K10117]
  Isova_0120: ABC-type transporter, integral membrane subunit [K10118]
  Isova_1726: ABC-type transporter, integral membrane subunit [K10118]
  Isova_2423: ABC-type transporter, integral membrane subunit [K10118]
  Isova_2808: ABC-type transporter, integral membrane subunit [K10118]
  Isova_0121: ABC-type transporter, integral membrane subunit [K10119]
  Isova_1727: ABC-type transporter, integral membrane subunit [K10119]
  Isova_2422: ABC-type transporter, integral membrane subunit [K10119]
  Isova_2807: ABC-type transporter, integral membrane subunit [K10119]
  Isova_2794: extracellular solute-binding protein family 1 [K10227]
  Isova_2795: ABC-type transporter, integral membrane subunit [K10228]
  Isova_2796: ABC-type transporter, integral membrane subunit [K10229]
  Isova_2845: extracellular solute-binding protein family 1 [K10232]
  Isova_2844: ABC-type transporter, integral membrane subunit [K10233]
  Isova_2843: ABC-type transporter, integral membrane subunit [K10234]
  Isova_0459: extracellular solute-binding protein family 1 [K17318]
  Isova_2124: extracellular solute-binding protein family 1 [K17318]
  Isova_2294: extracellular solute-binding protein family 1 [K17318]
  Isova_0457: ABC-type transporter, integral membrane subunit [K17319]
  Isova_2126: ABC-type transporter, integral membrane subunit [K17319]
  Isova_2293: ABC-type transporter, integral membrane subunit [K17319]
  Isova_0458: ABC-type transporter, integral membrane subunit [K17320]
  Isova_2125: ABC-type transporter, integral membrane subunit [K17320]
  Isova_2292: ABC-type transporter, integral membrane subunit [K17320]
  Isova_2440: extracellular solute-binding protein family 1 [K10240]
  Isova_2441: ABC-type transporter, integral membrane subunit [K10241]
  Isova_2442: ABC-type transporter, integral membrane subunit [K10242]
  Isova_0776: putative sugar ABC transporter [K10546]
  Isova_0778: ABC-type transporter, integral membrane subunit [K10547]
  Isova_0777: Monosaccharide-transporting ATPase [K10548; EC 7.5.2.-]
  Isova_0964: basic membrane lipoprotein [K07335]
  Isova_0966: ABC-type transporter, integral membrane subunit [K23535]
  Isova_0967: ABC-type transporter, integral membrane subunit [K23536]
  Isova_0965: Monosaccharide-transporting ATPase [K23537]
  Isova_2197: monosaccharide-binding protein [K10439]
  Isova_2205: periplasmic binding protein/LacI transcriptional regulator [K10439]
  Isova_2198: ABC-type transporter, integral membrane subunit [K10440]
  Isova_2199: ABC-type transporter, integral membrane subunit [K10440]
  Isova_2206: ABC-type transporter, integral membrane subunit [K10440]
  Isova_2200: Monosaccharide-transporting ATPase [K10441; EC 7.5.2.7]
  Isova_2207: Monosaccharide-transporting ATPase [K10441; EC 7.5.2.7]
  Isova_0780: Monosaccharide-transporting ATPase [K10545; EC 7.5.2.10]
  Isova_2117: periplasmic binding protein/LacI transcriptional regulator [K10552]
  Isova_2116: ABC-type transporter, integral membrane subunit [K10553]
  Isova_2115: Monosaccharide-transporting ATPase [K10554]
  Isova_1720: periplasmic binding protein/LacI transcriptional regulator [K17202]
  Isova_1721: ABC-type transporter, integral membrane subunit [K17203]
  Isova_1722: Monosaccharide-transporting ATPase [K17204]
  Isova_0251: extracellular solute-binding protein family 1 [K05813]
  Isova_0249: ABC-type transporter, integral membrane subunit [K05814]
  Isova_0250: ABC-type transporter, integral membrane subunit [K05815]
  Isova_2634: phosphate ABC transporter, periplasmic phosphate-binding protein [K02040]
  Isova_2633: phosphate ABC transporter, inner membrane subunit PstC [K02037]
  Isova_2632: phosphate ABC transporter, inner membrane subunit PstA [K02038]
  Isova_2631: phosphate ABC transporter, ATPase subunit [K02036; EC 7.3.2.1]
  Isova_1250: ABC-type transporter, periplasmic subunit family 3 [K10005]
  Isova_1249: polar amino acid ABC transporter, inner membrane subunit [K10006]
  Isova_1248: polar amino acid ABC transporter, inner membrane subunit [K10007]
  Isova_1251: Phosphonate-transporting ATPase [K10008; EC 7.4.2.1]
  Isova_0188: ABC-type transporter, periplasmic subunit family 3 [K02424]
  Isova_0187: polar amino acid ABC transporter, inner membrane subunit [K10009]
  Isova_0186: Phosphonate-transporting ATPase [K10010; EC 7.4.2.1]
  Isova_0137: Extracellular ligand-binding receptor [K01999]
  Isova_2987: Extracellular ligand-binding receptor [K01999]
  Isova_0142: ABC-type transporter, integral membrane subunit [K01997]
  Isova_2989: ABC-type transporter, integral membrane subunit [K01997]
  Isova_0141: ABC-type transporter, integral membrane subunit [K01998]
  Isova_2988: ABC-type transporter, integral membrane subunit [K01998]
  Isova_0140: Monosaccharide-transporting ATPase [K01995]
  Isova_2986: Monosaccharide-transporting ATPase [K01995]
  Isova_0139: Sulfate-transporting ATPase [K01996]
  Isova_2985: ABC transporter related protein [K01996]
  Isova_2739: NLPA lipoprotein [K02073]
  Isova_2737: ABC-type transporter, integral membrane subunit [K02072]
  Isova_2738: Phosphonate-transporting ATPase [K02071]
  Isova_0927: ABC-type transporter, periplasmic subunit [K15580]
  Isova_0928: ABC-type transporter, integral membrane subunit [K15581]
  Isova_0929: ABC-type transporter, integral membrane subunit [K15582]
  Isova_0930: ABC transporter related protein [K10823, K15583]
  Isova_0919: ABC-type transporter, periplasmic subunit [K13889]
  Isova_0920: ABC-type transporter, integral membrane subunit [K13890]
  Isova_0921: ABC-type transporter, integral membrane subunit [K13891]
  Isova_1967: ABC-type transporter, periplasmic subunit [K25286]
  Isova_1964: ABC-type transporter, integral membrane subunit [K23186]
  Isova_1965: ABC-type transporter, integral membrane subunit [K23187]
  Isova_1966: Iron-chelate-transporting ATPase [K23188; EC 7.2.2.17, 7.2.2.-]
  Isova_1959: ABC-type metal ion transporter, periplasmic subunit [K09815]
  Isova_1961: ABC-type transporter, integral membrane subunit [K09816]
  Isova_1960: Phosphonate-transporting ATPase [K09817; EC 7.2.2.20]
  Isova_2447: BioY protein [K03523]
  Isova_1010: protein of unknown function DUF214 [K09811]
  Isova_1009: cell division ATP-binding protein FtsE [K09812]
  Isova_1393: Xenobiotic-transporting ATPase [K18887]
  Isova_1394: Xenobiotic-transporting ATPase [K18888]
  Isova_2078: ABC transporter, CydDC cysteine exporter (CydDC-E) family, permease/ATP-binding protein CydC [K16012]
  Isova_2077: ABC transporter, CydDC cysteine exporter (CydDC-E) family, permease/ATP-binding protein CydD [K16013]
  Isova_1040: ABC transporter related protein [K18230]
